EMBL GEMs Salinicoccus albus DSM 19776 YIM Y21: Cofactor and Prosthetic Group Biosynthesis
Organism: Salinicoccus albus DSM 19776 YIM Y21
94 reactions and 92 genes.
The model file names no subsystems; reactions are grouped by the subsystem or pathway that their identifiers have in BiGG, VMH, KEGG or MetaCyc, so a group may be only a fragment of its pathway.

1. 4-amino-2-methyl-5-phosphomethylpyrimidine synthetase
   5-amino-1-(5-phospho-D-ribosyl)imidazole + H2O -> 4-Amino-2-methyl-5-phosphomethylpyrimidine + 2 Formate + 4 H+  (cytosol)

2. Phosphomethylpyrimidine kinase, EC 2.7.4.7
   4-Amino-2-methyl-5-phosphomethylpyrimidine + ATP -> 2-Methyl-4-amino-5-hydroxymethylpyrimidine diphosphate + ADP  (cytosol)
   Genes: WP_020007230.1 or WP_020007585.1

3. Thiamine-phosphate diphosphorylase, EC 2.5.1.3
   2-Methyl-4-amino-5-hydroxymethylpyrimidine diphosphate + 4-Methyl-5-(2-phosphoethyl)-thiazole + H+ -> Diphosphate + Thiamin monophosphate  (cytosol)
   Genes: WP_020007228.1

4. Thiamine-phosphate kinase, EC 2.7.4.16
   ATP + Thiamin monophosphate -> ADP + Thiamine diphosphate  (cytosol)

5. 2-oxoglutarate decarboxylase, EC 4.1.1.71
   2-Oxoglutarate + H+ + Thiamine diphosphate -> CO2 + Succinate semialdehyde-thiamin diphosphate anion  (cytosol)

6. 2-succinyl-6-hydroxy-2,4-cyclohexadiene 1-carboxylate synthase
   Isochorismate + Succinate semialdehyde-thiamin diphosphate anion -> 2-Succinyl-6-hydroxy-2,4-cyclohexadiene-1-carboxylate + Pyruvate + Thiamine diphosphate  (cytosol)
   Genes: WP_020007435.1

7. O-succinylbenzoate-CoA synthase, EC 4.2.1.113
   2-Succinyl-6-hydroxy-2,4-cyclohexadiene-1-carboxylate -> H2O + O-Succinylbenzoate  (cytosol)
   Genes: WP_020007916.1

8. O-succinylbenzoate-CoA ligase, EC 6.2.1.26
   ATP + Coenzyme A + O-Succinylbenzoate -> AMP + Diphosphate + O-Succinylbenzoyl-CoA  (cytosol)
   Genes: WP_020007438.1

9. Naphthoate synthase, EC 4.1.3.36
   O-Succinylbenzoyl-CoA -> Coenzyme A + 1,4-Dihydroxy-2-naphthoate  (cytosol)
   Genes: WP_020007437.1

10. 1,4-dihydroxy-2-naphthoate octaprenyltransferase
   1,4-Dihydroxy-2-naphthoate + All-trans-Octaprenyl diphosphate -> 2-Demethylmenaquinone 8 + CO2 + H+ + Diphosphate  (cytosol)
   Genes: WP_020007433.1

11. S-adenosylmethione:2-demethylmenaquinone methyltransferase
   2-Demethylmenaquinone 8 + S-Adenosyl-L-methionine -> S-Adenosyl-L-homocysteine + H+ + Menaquinone 8  (cytosol)
   Genes: WP_020007330.1

12. 1-deoxy-D-xylulose 5-phosphate synthase, EC 2.2.1.7
   Glyceraldehyde 3-phosphate + H+ + Pyruvate -> CO2 + 1-deoxy-D-xylulose 5-phosphate  (cytosol)
   Genes: WP_020008390.1

13. 1-deoxy-D-xylulose reductoisomerase, EC 1.1.1.267
   1-deoxy-D-xylulose 5-phosphate + H+ + Nicotinamide adenine dinucleotide phosphate - reduced -> 2-C-methyl-D-erythritol 4-phosphate + Nicotinamide adenine dinucleotide phosphate  (cytosol)
   Genes: WP_020008648.1

14. 2-C-methyl-D-erythritol 4-phosphate cytidylyltransferase, EC 2.7.7.60
   2-C-methyl-D-erythritol 4-phosphate + CTP + H+ -> 4-(cytidine 5'-diphospho)-2-C-methyl-D-erythritol + Diphosphate  (cytosol)
   Genes: WP_020006456.1

15. 4-(cytidine 5'-diphospho)-2-C-methyl-D-erythritol kinase, EC 2.7.1.148
   4-(cytidine 5'-diphospho)-2-C-methyl-D-erythritol + ATP -> 2-phospho-4-(cytidine 5'-diphospho)-2-C-methyl-D-erythritol + ADP + H+  (cytosol)
   Genes: WP_020006504.1

16. 2-C-methyl-D-erythritol 2,4-cyclodiphosphate synthase, EC 4.6.1.12
   2-phospho-4-(cytidine 5'-diphospho)-2-C-methyl-D-erythritol -> 2-C-methyl-D-erythritol 2,4-cyclodiphosphate + CMP  (cytosol)
   Genes: WP_020006455.1

17. 2C-methyl-D-erythritol 2,4 cyclodiphosphate dehydratase
   2-C-methyl-D-erythritol 2,4-cyclodiphosphate + Nicotinamide adenine dinucleotide - reduced -> 1-hydroxy-2-methyl-2-(E)-butenyl 4-diphosphate + H2O + Nicotinamide adenine dinucleotide  (cytosol)
   Genes: WP_020008433.1

18. 1-hydroxy-2-methyl-2-(E)-butenyl 4-diphosphate reductase (dmpp), EC 1.17.1.2
   H+ + 1-hydroxy-2-methyl-2-(E)-butenyl 4-diphosphate + Nicotinamide adenine dinucleotide - reduced -> Dimethylallyl diphosphate + H2O + Nicotinamide adenine dinucleotide  (cytosol)
   Genes: WP_020008350.1 or WP_020008439.1

19. Dimethylallyltranstransferase, EC 2.5.1.1
   Dimethylallyl diphosphate + Isopentenyl diphosphate -> Geranyl diphosphate + Diphosphate  (cytosol)
   Genes: WP_020008391.1

20. Geranyltranstransferase, EC 2.5.1.10
   Geranyl diphosphate + Isopentenyl diphosphate -> Farnesyl diphosphate + Diphosphate  (cytosol)
   Genes: WP_020008391.1

21. Heme O synthase, EC 2.5.1.-
   Farnesyl diphosphate + H2O + Protoheme -> Heme O + Diphosphate  (cytosol)
   Genes: WP_020008754.1

22. Octaprenyl pyrophosphate synthase, EC 2.5.1.90
   Farnesyl diphosphate + 5 Isopentenyl diphosphate -> All-trans-Octaprenyl diphosphate + 5 Diphosphate  (cytosol)

23. 1-hydroxy-2-methyl-2-(E)-butenyl 4-diphosphate reductase (ipdp), EC 1.17.1.2
   H+ + 1-hydroxy-2-methyl-2-(E)-butenyl 4-diphosphate + Nicotinamide adenine dinucleotide - reduced -> H2O + Isopentenyl diphosphate + Nicotinamide adenine dinucleotide  (cytosol)
   Genes: WP_020008350.1 or WP_020008439.1

24. Thiazole phosphate synthesis
   ATP + L-Cysteine + 1-deoxy-D-xylulose 5-phosphate + L-Tyrosine -> 4-Methyl-5-(2-phosphoethyl)-thiazole + L-Alanine + AMP + CO2 + H+ + H2O + Diphosphate + 4-Hydroxy-benzyl alcohol  (cytosol)
   Genes: WP_020006138.1

25. Alanine transaminase
   L-Alanine + Pyridoxal 5'-phosphate -> Pyridoxamine 5'-phosphate + Pyruvate  (cytosol)

26. Hypothetical enyme, EC 3.1.3.74
   H2O + Pyridoxamine 5'-phosphate -> Phosphate + Pyridoxamine  (cytosol)
   Genes: WP_020007833.1

27. Pyridoxamine kinase, EC 2.7.1.35
   ATP + Pyridoxamine -> ADP + H+ + Pyridoxamine 5'-phosphate  (cytosol)

28. Pyridoxamine 5'-phosphate oxidase, EC 1.4.3.5
   H2O + O2 + Pyridoxamine 5'-phosphate -> Hydrogen peroxide + Ammonium + Pyridoxal 5'-phosphate  (cytosol)
   Genes: WP_020006591.1 or WP_020007693.1

29. 5-amino-6-(5-phosphoribosylamino)uracil reductase, EC 1.1.1.193
   5-Amino-6-(5'-phosphoribosylamino)uracil + H+ + Nicotinamide adenine dinucleotide phosphate - reduced -> 5-Amino-6-(5'-phosphoribitylamino)uracil + Nicotinamide adenine dinucleotide phosphate  (cytosol)

30. Pyrimidine phosphatase, EC 3.1.3.-
   5-Amino-6-(5'-phosphoribitylamino)uracil + H2O -> 4-(1-D-Ribitylamino)-5-aminouracil + Phosphate  (cytosol)

31. Riboflavin synthase, EC 2.5.1.78
   4-(1-D-Ribitylamino)-5-aminouracil + 3,4-dihydroxy-2-butanone 4-phosphate -> 6,7-Dimethyl-8-(1-D-ribityl)lumazine + 2 H2O + Phosphate  (cytosol)
   Genes: WP_020007037.1 and WP_020007039.1

32. Riboflavin synthase, EC 2.5.1.9
   2 6,7-Dimethyl-8-(1-D-ribityl)lumazine -> 4-(1-D-Ribitylamino)-5-aminouracil + Riboflavin  (cytosol)
   Genes: WP_020007037.1 or WP_020007039.1 or (WP_020007037.1 and WP_020007039.1)

33. Riboflavin kinase, EC 2.7.1.26
   ATP + Riboflavin -> ADP + FMN + H+  (cytosol)
   Genes: WP_020008637.1

34. FMN adenylyltransferase, EC 2.7.7.2
   ATP + FMN + H+ -> Flavin adenine dinucleotide oxidized + Diphosphate  (cytosol)
   Genes: WP_020008637.1

35. FMN reductase, EC 1.5.1.42
   FMN + H+ + Nicotinamide adenine dinucleotide - reduced -> Reduced FMN + Nicotinamide adenine dinucleotide  (cytosol)
   Genes: WP_020006509.1 or WP_020006920.1 or WP_020007891.1

36. FMN reductase, EC 1.5.1.39
   FMN + H+ + Nicotinamide adenine dinucleotide phosphate - reduced -> Reduced FMN + Nicotinamide adenine dinucleotide phosphate  (cytosol)
   Genes: WP_020006509.1 or WP_020006920.1

37. Aspartate 1-decarboxylase, EC 4.1.1.15
   L-Aspartate + H+ -> Beta-Alanine + CO2  (cytosol)
   Genes: WP_020006798.1 or WP_020008603.1

38. Pantothenate synthase, EC 6.3.2.1
   Beta-Alanine + ATP + (R)-Pantoate -> AMP + H+ + (R)-Pantothenate + Diphosphate  (cytosol)
   Genes: WP_020008604.1

39. Pantothenate kinase, EC 2.7.1.33
   ATP + (R)-Pantothenate -> D-4'-Phosphopantothenate + ADP + H+  (cytosol)
   Genes: WP_020007266.1 or WP_020008504.1

40. Phosphopantothenate-cysteine ligase, EC 6.3.2.5
   D-4'-Phosphopantothenate + CTP + L-Cysteine -> N-((R)-4-Phosphopantothenoyl)-L-cysteine + CMP + H+ + Diphosphate  (cytosol)
   Genes: WP_020008703.1

41. Phosphopantothenoylcysteine decarboxylase, EC 4.1.1.36
   N-((R)-4-Phosphopantothenoyl)-L-cysteine + H+ -> CO2 + Pantetheine 4'-phosphate  (cytosol)
   Genes: WP_020008703.1

42. Pantetheine-phosphate adenylyltransferase, EC 2.7.7.3
   ATP + H+ + Pantetheine 4'-phosphate -> Dephospho-CoA + Diphosphate  (cytosol)
   Genes: WP_020006636.1 or WP_020008741.1

43. Dephospho-CoA kinase, EC 2.7.1.24
   ATP + Dephospho-CoA -> ADP + Coenzyme A + H+  (cytosol)
   Genes: WP_020007539.1

44. Cyclic pyranopterin monophosphate synthase, EC 4.1.99.18
   GTP + H2O -> Cyclic pyranopterin monophosphate + Diphosphate  (cytosol)
   Genes: WP_020007011.1 and WP_020007017.1

45. Molybdopterin synthase
   Cyclic pyranopterin monophosphate + Cu2+ + 2 MoaD Protein with thiocarboxylate -> 5 H+ + 2 MoaD Protein with carboxylate + Molybdopterin  (cytosol)
   Genes: WP_020007014.1 and WP_020007015.1

46. Molybdopterin synthase sulfurylase
   ATP + H+ + MoaD Protein with carboxylate -> MoaD Protein with bound AMP + Diphosphate  (cytosol)

47. MoaD sulfuration (nadh, assumed)
   IscS with bound sulfur + MoaD Protein with bound AMP + Nicotinamide adenine dinucleotide - reduced -> AMP + IscS sulfur acceptor protein + MoaD Protein with thiocarboxylate + Nicotinamide adenine dinucleotide  (cytosol)
   Genes: WP_020007015.1 and WP_020008514.1

48. ISC Cysteine desulfuration
   L-Cysteine + IscS sulfur acceptor protein -> L-Alanine + IscS with bound sulfur  (cytosol)
   Genes: WP_020008514.1

49. Molybdopterin adenylyltransferase, EC 2.7.7.75
   ATP + H+ + Molybdopterin -> Adenylated molybdopterin + Diphosphate  (cytosol)
   Genes: WP_020007010.1

50. Bis-molybdenum cofactor synthase
   Molybdenum cofactor + Adenylated molybdopterin -> AMP + Bis-molybdenum cofactor + Cu2+  (cytosol)
   Genes: WP_020007012.1

51. Bis-molybdopterin guanine dinucleotide synthase (single GDP)
   Bis-molybdenum cofactor + GTP + H+ -> Bis-molybdopterin mono-guanine dinucleotide + Diphosphate  (cytosol)
   Genes: WP_020007016.1

52. Bis-molybdopterin guanine dinucleotide synthase
   Bis-molybdopterin mono-guanine dinucleotide + GTP + H+ -> Bis-molybdopterin guanine dinucleotide + Diphosphate  (cytosol)
   Genes: WP_020007016.1

53. Molybdenum cofactor synthase
   2 H+ + Molybdate + Adenylated molybdopterin -> AMP + Cu2+ + H2O + Molybdenum cofactor  (cytosol)
   Genes: WP_020007012.1

54. 3,4-Dihydroxy-2-butanone-4-phosphate synthase, EC 4.1.99.12
   D-Ribulose 5-phosphate -> 3,4-dihydroxy-2-butanone 4-phosphate + Formate + H+  (cytosol)
   Genes: WP_020007038.1

55. Glutathione oxidoreductase, EC 1.8.1.7
   Oxidized glutathione + H+ + Nicotinamide adenine dinucleotide phosphate - reduced <-> 2 Reduced glutathione + Nicotinamide adenine dinucleotide phosphate  (cytosol)
   Genes: WP_020006638.1 or WP_020008128.1

56. GTP cyclohydrolase I, EC 3.5.4.16
   GTP + H2O -> 2-Amino-4-hydroxy-6-(erythro-1,2,3-trihydroxypropyl)dihydropteridine triphosphate + Formate + H+  (cytosol)
   Genes: WP_020006979.1 or WP_020007582.1

57. Dihydroneopterin triphosphate pyrophosphatase, EC 3.6.1.67
   2-Amino-4-hydroxy-6-(erythro-1,2,3-trihydroxypropyl)dihydropteridine triphosphate + H2O -> Dihydroneopterin monophosphate + H+ + Diphosphate  (cytosol)
   Genes: WP_020006391.1 or WP_020008012.1 or WP_026366275.1

58. Dihydroneopterin monophosphate dephosphorylase, EC 3.6.1.-
   Dihydroneopterin monophosphate + H2O -> Dihydroneopterin + Phosphate  (cytosol)
   Genes: WP_020006391.1 or WP_020006889.1 or WP_026366275.1

59. Dihydroneopterin aldolase reversible, EC 4.1.2.25
   Dihydroneopterin <-> 6-hydroxymethyl dihydropterin + Glycolaldehyde  (cytosol)
   Genes: WP_020006485.1

60. 6-hydroxymethyl-dihydropterin pyrophosphokinase, EC 2.7.6.3
   6-hydroxymethyl dihydropterin + ATP -> 6-hydroxymethyl-dihydropterin pyrophosphate + AMP + H+  (cytosol)
   Genes: WP_020006484.1

61. Dihydropteroate synthase, EC 2.5.1.15
   4-Aminobenzoate + 6-hydroxymethyl-dihydropterin pyrophosphate -> Dihydropteroate + Diphosphate  (cytosol)
   Genes: WP_020006486.1

62. Dihydrofolate synthase, EC 6.3.2.17
   ATP + Dihydropteroate + L-Glutamate -> ADP + 7,8-Dihydrofolate + H+ + Phosphate  (cytosol)
   Genes: WP_020006449.1

63. Dihydrofolate reductase, EC 1.5.1.3
   7,8-Dihydrofolate + H+ + Nicotinamide adenine dinucleotide phosphate - reduced <-> Nicotinamide adenine dinucleotide phosphate + 5,6,7,8-Tetrahydrofolate  (cytosol)
   Genes: WP_020006592.1 or WP_020008048.1 or WP_020008306.1

64. GTP diphosphokinase, EC 2.7.6.5
   ATP + GTP -> AMP + Guanosine 3'-diphosphate 5'-triphosphate + H+  (cytosol)
   Genes: WP_020007752.1 or WP_020008541.1

65. Guanosine 3'-diphosphate 5'-triphosphate 3'-diphosphatase, EC 3.1.7.2
   Guanosine 3'-diphosphate 5'-triphosphate + H2O -> GTP + Diphosphate  (cytosol)

66. Isochorismate synthase, EC 5.4.4.2
   Chorismate <-> Isochorismate  (cytosol)
   Genes: WP_020007434.1

67. 3-methyl-2-oxobutanoate hydroxymethyltransferase, EC 2.1.2.11
   3-Methyl-2-oxobutanoate + H2O + 5,10-Methylenetetrahydrofolate -> 2-Dehydropantoate + 5,6,7,8-Tetrahydrofolate  (cytosol)
   Genes: WP_020008605.1

68. 2-dehydropantoate 2-reductase, EC 1.1.1.169
   2-Dehydropantoate + H+ + Nicotinamide adenine dinucleotide phosphate - reduced -> Nicotinamide adenine dinucleotide phosphate + (R)-Pantoate  (cytosol)
   Genes: WP_020008606.1 or WP_020008772.1

69. NAD diphosphatase, EC 3.6.1.9
   H2O + Nicotinamide adenine dinucleotide -> AMP + 2 H+ + NMN  (cytosol)
   Genes: WP_020008035.1

70. Nicotinamide-nucleotide adenylyltransferase, EC 2.7.7.18
   ATP + H+ + NMN -> Nicotinamide adenine dinucleotide + Diphosphate  (cytosol)
   Genes: WP_020006884.1 or WP_020008496.1

71. NAD kinase, EC 2.7.1.23
   ATP + Nicotinamide adenine dinucleotide -> ADP + H+ + Nicotinamide adenine dinucleotide phosphate  (cytosol)
   Genes: WP_020007513.1 or WP_083931377.1

72. NAD synthase (nh3), EC 6.3.1.5
   ATP + Deamino-NAD+ + Ammonium -> AMP + H+ + Nicotinamide adenine dinucleotide + Diphosphate  (cytosol)
   Genes: WP_020008028.1

73. Nicotinamidase, EC 3.5.1.19
   H2O + Nicotinamide -> Nicotinate + Ammonium  (cytosol)
   Genes: WP_020008025.1 or WP_020008165.1 or WP_026366282.1

74. Ribosylnicotinamide kinase, EC 2.7.1.22
   ATP + N Ribosylnicotinamide C11H15N2O5 -> ADP + H+ + NMN  (cytosol)
   Genes: WP_020006884.1

75. 4-Hydroxy-L-threonine kinase, EC 2.7.1
   4-Hydroxy-L-threonine + ATP -> ADP + H+ + O-Phospho-4-hydroxy-L-threonine  (cytosol)

76. 4-Hydroxy-L-threonine synthase, EC 4.2.3.1
   H2O + O-Phospho-4-hydroxy-L-threonine -> 4-Hydroxy-L-threonine + Phosphate  (cytosol)
   Genes: WP_020007848.1

77. Coproporphyrinogen oxidase (O2 required), EC 1.3.3.3
   Coproporphyrinogen III + 2 H+ + O2 -> 2 CO2 + 2 H2O + Protoporphyrinogen IX  (cytosol)
   Genes: WP_020008485.1

78. Protoporphyrinogen oxidase (aerobic), EC 1.3.3.4
   1.5 O2 + Protoporphyrinogen IX -> 3 H2O + Protoporphyrin  (cytosol)
   Genes: WP_020006336.1

79. Ferrochelatase, EC 4.99.1.1
   Fe2+ + Protoporphyrin -> 2 H+ + Protoheme  (cytosol)
   Genes: WP_020006337.1

80. Iron-sulfur cluster damage (peroxide, spontaneous)
   2 [4Fe-4S] iron-sulfur cluster + 2 H+ + Hydrogen peroxide -> 2 [3Fe-4S] damaged iron-sulfur cluster + 2 Fe3+ + 2 H2O  (cytosol)
   Genes: none (spontaneous)

81. Iron-sulfur cluster repair
   [3Fe-4S] damaged iron-sulfur cluster + Fe2+ -> [4Fe-4S] iron-sulfur cluster  (cytosol)
   Genes: WP_020007006.1

82. Glutamate-1-semialdehyde aminotransferase, EC 5.4.3.8
   L-Glutamate 1-semialdehyde <-> 5-Amino-4-oxopentanoate  (cytosol)
   Genes: WP_020006162.1 or WP_020006445.1

83. Porphobilinogen synthase, EC 4.2.1.24
   2 5-Amino-4-oxopentanoate -> H+ + 2 H2O + Porphobilinogen  (cytosol)
   Genes: WP_020006444.1

84. Hydroxymethylbilane synthase, EC 4.3.1.8
   H2O + 4 Porphobilinogen -> Hydroxymethylbilane + 4 Ammonium  (cytosol)
   Genes: WP_020006442.1

85. Uroporphyrinogen-III synthase, EC 4.2.1.75
   Hydroxymethylbilane -> H2O + Uroporphyrinogen III  (cytosol)
   Genes: WP_020006443.1

86. Uroporphyrinogen methyltransferase, EC 2.1.1.107
   2 S-Adenosyl-L-methionine + Uroporphyrinogen III -> 2 S-Adenosyl-L-homocysteine + Dihydrosirohydrochlorin + H+  (cytosol)

87. Sirohydrochlorin dehydrogenase (NAD), EC 1.3.1.76
   Dihydrosirohydrochlorin + Nicotinamide adenine dinucleotide -> H+ + Nicotinamide adenine dinucleotide - reduced + Sirohydrochlorin  (cytosol)
   Genes: WP_020007150.1

88. Sirohydrochlorin ferrochelatase, EC 4.99.1.4
   Fe2+ + Sirohydrochlorin -> 3 H+ + Siroheme  (cytosol)
   Genes: WP_020007150.1

89. Uroporphyrinogen decarboxylase (uroporphyrinogen III), EC 4.1.1.37
   4 H+ + Uroporphyrinogen III -> 4 CO2 + Coproporphyrinogen III  (cytosol)
   Genes: WP_020006338.1

90. Glutamyl-tRNA reductase, EC 1.2.1.70
   L-Glutamyl-tRNA(Glu) + H+ + Nicotinamide adenine dinucleotide phosphate - reduced -> L-Glutamate 1-semialdehyde + Nicotinamide adenine dinucleotide phosphate + TRNA (Glu)  (cytosol)
   Genes: WP_020006440.1

91. Glutamyl-tRNA synthetase, EC 6.1.1.24
   ATP + L-Glutamate + TRNA (Glu) -> AMP + L-Glutamyl-tRNA(Glu) + Diphosphate  (cytosol)
   Genes: WP_020006454.1

92. Pyridoxine 5'-phosphate oxidase, EC 1.4.3.5
   O2 + Pyridoxine 5'-phosphate -> Hydrogen peroxide + Pyridoxal 5'-phosphate  (cytosol)
   Genes: WP_020006591.1 or WP_020007693.1

93. Pyridoxine 5-phosphate phosphatase, EC 3.1.3.74
   H2O + Pyridoxine 5'-phosphate -> Phosphate + Pyridoxine  (cytosol)
   Genes: WP_020007785.1 or WP_020007833.1

94. Pyridoxine kinase, EC 2.7.1.35
   ATP + Pyridoxine -> ADP + H+ + Pyridoxine 5'-phosphate  (cytosol)